One subsystem of EMBL GEMs Amycolatopsis saalfeldensis DSM 44993, a genome-scale metabolic model of Amycolatopsis saalfeldensis DSM 44993: 20 reactions and 22 genes.
The model file names no subsystems; reactions are grouped by the subsystem or pathway that their identifiers have in BiGG, VMH, KEGG or MetaCyc, so a group may be only a fragment of its pathway.

1. 3-deoxy-D-arabino-heptulosonate 7-phosphate synthetase, EC 2.5.1.54
   D-Erythrose 4-phosphate + H2O + Phosphoenolpyruvate → 2-Dehydro-3-deoxy-D-arabino-heptonate 7-phosphate + Phosphate  (cytosol)
   Genes: WP_091617626.1 or WP_091617921.1

2. 3-dehydroquinate synthase, EC 4.2.3.4
   2-Dehydro-3-deoxy-D-arabino-heptonate 7-phosphate → 3-Dehydroquinate + Phosphate  (cytosol)
   Genes: WP_091618752.1

3. 3-dehydroquinate dehydratase, irreversible, EC 4.2.1.10
   3-Dehydroquinate → 3-Dehydroshikimate + H2O  (cytosol)
   Genes: WP_091618754.1

4. Shikimate dehydrogenase, EC 1.1.1.282
   3-Dehydroshikimate + H+ + NADPH ⇌ NADP+ + Shikimate  (cytosol)
   Genes: WP_091618733.1

5. Shikimate kinase, EC 2.7.1.71
   ATP + Shikimate → ADP + H+ + Shikimate 5-phosphate  (cytosol)
   Genes: WP_091619157.1

6. 3-phosphoshikimate 1-carboxyvinyltransferase, EC 2.5.1.19
   Phosphoenolpyruvate + Shikimate 5-phosphate ⇌ 5-O-(1-Carboxyvinyl)-3-phosphoshikimate + Phosphate  (cytosol)
   Genes: WP_091627662.1

7. Chorismate synthase, EC 4.2.3.5
   5-O-(1-Carboxyvinyl)-3-phosphoshikimate → Chorismate + Phosphate  (cytosol)
   Genes: WP_091618750.1

8. Anthranilate synthase, EC 4.1.3.27
   Chorismate + L-Glutamine → Anthranilate + L-Glutamate + H+ + Pyruvate  (cytosol)
   Genes: WP_091617609.1 or WP_091623358.1

9. Anthranilate phosphoribosyltransferase, EC 2.4.2.18
   Anthranilate + 5-Phospho-alpha-D-ribose 1-diphosphate → Diphosphate + N-(5-Phospho-D-ribosyl)anthranilate  (cytosol)
   Genes: WP_091629399.1

10. Phosphoribosylanthranilate isomerase (irreversible), EC 5.3.1.24
   N-(5-Phospho-D-ribosyl)anthranilate → 1-(2-Carboxyphenylamino)-1-deoxy-D-ribulose 5-phosphate  (cytosol)
   Genes: WP_091617599.1

11. Indole-3-glycerol-phosphate synthase, EC 4.1.1.48
   1-(2-Carboxyphenylamino)-1-deoxy-D-ribulose 5-phosphate + H+ → C'-(3-Indolyl)-glycerol 3-phosphate + CO2 + H2O  (cytosol)
   Genes: WP_091617611.1

12. Tryptophan synthase (indoleglycerol phosphate), EC 4.2.1.20
   C'-(3-Indolyl)-glycerol 3-phosphate + L-Serine → Glyceraldehyde 3-phosphate + H2O + L-Tryptophan  (cytosol)
   Genes: WP_091617612.1 and WP_091617613.1

13. Tryptophanase (L-tryptophan), EC 4.1.99.1
   H2O + L-Tryptophan ⇌ Indole + Ammonium + Pyruvate  (cytosol)
   Genes: WP_091616044.1

14. Tryptophan synthase (indole), EC 4.2.1.20
   Indole + L-Serine → H2O + L-Tryptophan  (cytosol)
   Genes: WP_091617612.1 and WP_091617613.1

15. Tryptophan synthase (indoleglycerol phosphate), EC 4.2.1.20
   C'-(3-Indolyl)-glycerol 3-phosphate → Glyceraldehyde 3-phosphate + Indole  (cytosol)
   Genes: WP_091617612.1 and WP_091617613.1

16. Phenylalanine transaminase, EC 2.6.1.9
   2-Oxoglutarate + L-Phenylalanine ⇌ L-Glutamate + Phenylpyruvate  (cytosol)
   Genes: WP_091618300.1 or WP_091624493.1 or WP_091628964.1

17. Tyrosine transaminase, EC 2.6.1.1, 2.6.1.5, 2.6.1.57
   2-Oxoglutarate + L-Tyrosine ⇌ 3-(4-Hydroxyphenyl)pyruvate + L-Glutamate  (cytosol)
   Genes: WP_091618300.1 or WP_091628964.1

18. Chorismate mutase, EC 5.4.99.5
   Chorismate → Prephenate  (cytosol)
   Genes: WP_091618478.1

19. Prephenate dehydrogenase, EC 1.3.1.12
   NAD+ + Prephenate → 3-(4-Hydroxyphenyl)pyruvate + CO2 + NADH  (cytosol)
   Genes: WP_091621867.1

20. Prephenate dehydratase, EC 4.2.1.91
   H+ + Prephenate → CO2 + H2O + Phenylpyruvate  (cytosol)
   Genes: WP_091621392.1

Genes: WP_091629399.1, WP_091617609.1, WP_091623358.1, WP_091618478.1, WP_091618750.1, WP_091617626.1, WP_091617921.1, WP_091618752.1, WP_091618754.1, WP_091617611.1, WP_091618300.1, WP_091624493.1, WP_091628964.1, WP_091621867.1, WP_091621392.1, WP_091617599.1, WP_091627662.1, WP_091618733.1, WP_091619157.1, WP_091616044.1, WP_091617612.1, WP_091617613.1

Subsystem: Tyrosine, Tryptophan, and Phenylalanine Metabolism